Trichuris-muris-Bay-2023-iTMU798 (StochasticBiology/MROs): Biosynthesis of unsaturated fatty acids
Organism: Trichuris muris
4 reactions and 3 genes.
The model file names no subsystems; reactions are grouped by the subsystem or pathway that their identifiers have in BiGG, VMH, KEGG or MetaCyc, so a group may be only a fragment of its pathway.

1. RHEA:35299 (WBPTMR0373), EC 1.1.1.330
   NADPH + H(+) + 3-oxooctadecanoyl-CoA <-> NADP(+) + 3-hydroxyoctadecanoyl-CoA  (cytosol)
   Genes: TMUE_3000012041
   Rhea 35299; KEGG R07759; MetaNetX MNXR103465

2. RHEA:35347 (WBPTMR0346), EC 4.2.1.17
   3-hydroxyoctadecanoyl-CoA <-> H2O + (2E)-octadecenoyl-CoA  (cytosol)
   Genes: TMUE_3000012508 or TMUE_1000003726
   Rhea 35347; KEGG R07760

3. RHEA:35347 (WBPTMR0410), EC 4.2.1.17
   H2O + (2E)-octadecenoyl-CoA -> 3-hydroxyoctadecanoyl-CoA  (mitochondria)
   Genes: TMUE_3000012508 or TMUE_1000003726
   Rhea 35347; KEGG R07760

4. RHEA:35299 (WBPTMR0411), EC 1.1.1.330
   NADP(+) + 3-hydroxyoctadecanoyl-CoA -> NADPH + H(+) + 3-oxooctadecanoyl-CoA  (mitochondria)
   Genes: TMUE_3000012041
   Rhea 35299; KEGG R07759; MetaNetX MNXR103465